One subsystem of KBase model GCF_000209655.1, a genome-scale metabolic model of Pusillimonas sp. T7-7: 16 reactions and 18 genes.
The model file names no subsystems; reactions are grouped by the subsystem or pathway that their identifiers have in BiGG, VMH, KEGG or MetaCyc, so a group may be only a fragment of its pathway.

reaction | equation | compartment | EC | gene rule | PMID
acetyl-CoA:L-serine O-acetyltransferase | Acetyl-CoA + L-Serine -> CoA + O-Acetyl-L-serine | cytosol | 2.3.1.30 | PT7_RS04005 | -
O3-acetyl-L-serine:hydrogen-sulfide 2-amino-2-carboxyethyltransferase | H2S + O-Acetyl-L-serine -> Acetate + L-Cysteine | cytosol | 2.5.1.47, 2.5.1.65 | PT7_RS07195 | -
L-Cysteine hydrogen-sulfide-lyase (deaminating; pyruvate-forming) | H2O + L-Cysteine -> NH3 + Pyruvate + H+ + H2S | cytosol | 4.1.99.1, 4.4.1.1, 4.4.1.28 | PT7_RS14875 and PT7_RS13110 and PT7_RS08730 | -
O4-succinyl-L-homoserine:hydrogen sulfide S-(3-amino-3-carboxypropyl)transferase | H2S + O-Succinyl-L-homoserine -> Succinate + Homocysteine | cytosol | 2.5.1.-, 2.5.1.48 | PT7_RS00770 and PT7_RS17630 and PT7_RS02960 | -
5-Methyltetrahydropteroyltri-L-glutamate:L-homocysteine S-methyltransferase | Homocysteine + 5-Methyltetrahydropteroyltri-L-glutamate <-> L-Methionine + Tetrahydropteroyltri-L-glutamate | cytosol | 2.1.1.14 | PT7_RS06575 | -
ATP:L-methionine S-adenosyltransferase | H2O + ATP + L-Methionine -> Phosphate + PPi + S-Adenosyl-L-methionine + H+ | cytosol | 2.5.1.6 | PT7_RS12445 | -
S-adenosyl-L-methionine carboxy-lyase [(5-deoxy-5-adenosyl)(3-aminopropyl)methylsulfonium-forming] | S-Adenosyl-L-methionine + H+ -> CO2 + S-Adenosylmethioninamine | cytosol | 4.1.1.50 | - | -
S-Adenosylmethioninamine:putrescine 3-aminopropyltransferase | Putrescine + S-Adenosylmethioninamine -> H+ + 5-Methylthioadenosine + Spermidine | cytosol | 2.5.1.16 | PT7_RS09075 and PT7_RS09010 | -
Methylthioadenosine methylthioribohydrolase | H2O + 5-Methylthioadenosine <-> Adenine + 5-Methylthio-D-ribose | cytosol | 3.2.2.16, 3.2.2.9 | PT7_RS05875 | -
S-Adenosyl-L-homocysteine homocysteinylribohydrolase | H2O + S-Adenosyl-homocysteine <-> Adenine + S-Ribosylhomocysteine | cytosol | 3.2.2.9 | PT7_RS05875 | -
L-methionine:oxidized-thioredoxin S-oxidoreductase | H2O + L-Methionine + trdox <-> L-Methionine S-oxide + trdrd | cytosol | 1.8.4.13, 1.8.4.14 | PT7_RS17985 | -
O-acetyl-L-homoserine acetate-lyase (L-homocysteine forming) | H2S2O3 + O-Acetyl-L-homoserine + trdrd -> Acetate + H+ + Sulfite + Homocysteine + trdox | cytosol | - | PT7_RS00770 and PT7_RS17630 and PT7_RS02960 | -
5-Methyltetrahydrofolate:L-homocysteine S-methyltransferase | Homocysteine + 5-Methyltetrahydrofolate <-> L-Methionine + Tetrahydrofolate | cytosol | 2.1.1.13 | PT7_RS16555 | -
S-Adenosyl-L-homocysteine hydrolase | H2O + S-Adenosyl-homocysteine <-> Homocysteine + Adenosine | cytosol | 3.3.1.1 | PT7_RS03105 and PT7_RS12435 | -
O-acetyl-L-homoserine:hydrogen sulfide S-(3-amino-3-carboxypropyl)transferase | H2S + O-Acetyl-L-homoserine -> Acetate + Homocysteine | cytosol | 2.5.1.49, 4.2.99.10 | PT7_RS02960 and PT7_RS17630 and PT7_RS00770 | -
Acetyl-CoA:L-homoserine O-acetyltransferase | Acetyl-CoA + L-Homoserine -> CoA + O-Acetyl-L-homoserine | cytosol | 2.3.1.31 | PT7_RS11730 | -

Genes: PT7_RS04005, PT7_RS05875, PT7_RS07195, PT7_RS00770, PT7_RS17630, PT7_RS02960, PT7_RS06575, PT7_RS14875, PT7_RS13110, PT7_RS08730, PT7_RS12445, PT7_RS17985, PT7_RS11730, PT7_RS16555, PT7_RS09075, PT7_RS09010, PT7_RS03105, PT7_RS12435

Subsystem: Cysteine and methionine metabolism